N(7)-methylguanine-tRNA biosynthesis in Pedobacter nyackensis

Class: tRNA modification. Proteins placed by automatic annotation (unreviewed entries).

Member: tRNA (guanine(46)-N(7))-methyltransferase (EC 2.1.1.33). Genes: trmB (SAMN04488101_102734, A0A1W2BR88)
  guanosine(46) in tRNA + S-adenosyl-L-methionine = N(7)-methylguanosine(46) in tRNA + S-adenosyl-L-homocysteine [RHEA:42708]
